L-arginine biosynthesis in Photorhabdus australis subsp. thailandensis

Class: Amino-acid biosynthesis. Proteins placed by automatic annotation (unreviewed entries).

Sub-pathway: L-ornithine from N(2)-acetyl-L-ornithine (linear)
Step 1 of 1: acetylornithine deacetylase (EC 3.5.1.16). Genes: argE (Ppb6_00254, A0A1C0U8U2)
  N(2)-acetyl-L-ornithine + H2O = L-ornithine + acetate [RHEA:15941]

Sub-pathway: N(2)-acetyl-L-ornithine from L-glutamate
Step 1 of 4: amino-acid N-acetyltransferase (EC 2.3.1.1). Genes: argA (Ppb6_03865, A0A1C0TYM7)
  L-glutamate + acetyl-CoA = N-acetyl-L-glutamate + CoA + H(+) [RHEA:24292]
Step 2 of 4: acetylglutamate kinase (EC 2.7.2.8). Genes: argB (Ppb6_00252, A0A1C0U8T9)
  N-acetyl-L-glutamate + ATP = N-acetyl-L-glutamyl 5-phosphate + ADP [RHEA:14629]
Step 3 of 4: N-acetyl-gamma-glutamyl-phosphate reductase (EC 1.2.1.38). Genes: argC (Ppb6_00253, A0A1C0U8U7)
  N-acetyl-L-glutamate 5-semialdehyde + phosphate + NADP(+) = N-acetyl-L-glutamyl 5-phosphate + NADPH + H(+) [RHEA:21588]
Step 4 of 4: acetylornithine transaminase (EC 2.6.1.11); succinyldiaminopimelate transaminase (EC 2.6.1.17). Genes: astC (Ppb6_01717, A0A1C0U5A2), argD_1 (Ppb6_00005, A0A1C0UA28)
  N(2)-acetyl-L-ornithine + 2-oxoglutarate = N-acetyl-L-glutamate 5-semialdehyde + L-glutamate [RHEA:18049]
  N-succinyl-(2S,6S)-2,6-diaminopimelate + 2-oxoglutarate = (S)-2-succinylamino-6-oxoheptanedioate + L-glutamate [RHEA:11960]

Sub-pathway: carbamoyl phosphate from bicarbonate
Step 1 of 1: carbamoyl-phosphate synthase (glutamine-hydrolyzing) (EC 6.3.5.5). Genes: carA (Ppb6_03897, A0A1C0TYQ1)
  hydrogencarbonate + L-glutamine + 2 ATP + H2O = carbamoyl phosphate + L-glutamate + 2 ADP + phosphate + 2 H(+) [RHEA:18633]
  L-glutamine + H2O = L-glutamate + NH4(+) [RHEA:15889]
Step 1 of 1: carbamoyl-phosphate synthase (glutamine-hydrolyzing) (EC 6.3.5.5); carbamoyl-phosphate synthase (ammonia) (EC 6.3.4.16). Genes: carB (Ppb6_03896, A0A1C0TYS0)
  hydrogencarbonate + L-glutamine + 2 ATP + H2O = carbamoyl phosphate + L-glutamate + 2 ADP + phosphate + 2 H(+) [RHEA:18633]
  hydrogencarbonate + NH4(+) + 2 ATP = carbamoyl phosphate + 2 ADP + phosphate + 2 H(+) [RHEA:18029]

Sub-pathway: L-arginine from L-ornithine and carbamoyl phosphate
Step 2 of 3: argininosuccinate synthase (EC 6.3.4.5). Genes: argG_1 (Ppb6_00251, A0A1C0U8W2)
  L-citrulline + L-aspartate + ATP = 2-(N(omega)-L-arginino)succinate + AMP + diphosphate + H(+) [RHEA:10932]
Step 3 of 3: argininosuccinate lyase (EC 4.3.2.1). Genes: argH (Ppb6_00250, A0A1C0U8T6)
  2-(N(omega)-L-arginino)succinate = fumarate + L-arginine [RHEA:24020]

Not placed at a step:
Other members. Genes: argR (Ppb6_04322, A0A1C0TXZ6), argG_2 (Ppb6_04304, A0A1C0TY39)
